# Predicted complex FAAH-TMEM268
Organism: Homo sapiens
Complex Portal accession: CPX-11874

Components:
FAAH (Fatty-acid amide hydrolase 1, UniProt O00519)
TMEM268 (Transmembrane protein 268, UniProt Q5VZI3)

hu.MAP: huMAP3_11562.1
Evidence: machine learning method evidence used in automatic assertion (ECO:0008004)